Organism: Camellia sinensis
Source: TeaCyc enzyme list, placed on PMN pathways by enzyme name (computationally predicted pathway/genome database)

Reactions in order:
1. L-asparagine + H2O => L-aspartate + ammonium (EC 3.5.1.38, 3.5.1.1; location: periplasm (sensu Gram-negative Bacteria), cytosol)
   enzyme: asparaginase, encoded by CSS0003938, CSS0006325, CSS0028325, CSS0012895, CSS0013573, CSS0046042, CSS0014629, CSS0037024, CSS0037539, CSS0039215, CSS0018562, CSS0040114
   enzyme: L-asparaginase, encoded by CSS0005256, CSS0048324

Genes (14): CSS0003938, CSS0005256, CSS0006325, CSS0028325, CSS0012895, CSS0013573, CSS0046042, CSS0014629, CSS0048324, CSS0037024, CSS0037539, CSS0039215, CSS0018562, CSS0040114

This is the pathway L-asparagine degradation I

Identifier: ASPARAGINE-DEG1-PWY
Pathway class: L-asparagine Degradation
Evidence in the reference record: experimental

Summary (from the reference record of this pathway):
Asparagine is the first amino acid discovered in plants. It is the major nitrogen transport and storage compound. In plants, asparagine is further metabolized in two routes, via asparaginase (see asparagine degradation I) or asparagine aminotransferase (see asparagine degradation II). Studies in pea suggested that the predominant route differs in different tissues. The asparaginase pathway predominates in seeds, whereas the aminotransferase pathway predominates in leaves. In the asparaginase pathway, as depicted here, asparagine is deaminated to release aspartate and ammonia. The liberated ammonia is reassimilated and utilized in synthesis of all nitrogen-containing-compounds of the cell and in particular the amino acids. In plants, there is no evidence that the other product aspartate is further metabolized to phosphoenolpyruvate as depicted in the MetaCyc human pathway (asparagine degradation I).
